# Protein export - Streptomyces citrinus
KEGG pathway scit03060
Organism: Streptomyces citrinus (Prokaryotes > Bacteria > Actinomycetota > Streptomyces)
The steps and any description are KEGG's general ones. This genome's genes are matched to them by orthology.
Only part of this genome's gene assignments is listed here.
Class: Genetic Information Processing > Folding, sorting and degradation

The protein export is the active transport of proteins from the cytoplasm to the exterior of the cell, or to the periplasmic compartment in Gram-negative bacteria. The sec dependent pathway is the general protein export system that transports newly synthesized proteins into or across the cell membrane. The translocation channel is formed from a conserved trimeric membrane protein complex, called the Sec61/SecY complex. The twin-arginine translocation (Tat) pathway is another protein transport system that transports folded proteins in bacteria, archaea, and chloroplasts. Many Tat systems comprise three functionally different membrane proteins, TatA, TatB, and TatC, but TatA and TatE seem to have overlapping functions, with TatA having by far the more important role.

Genes
  ffs (V2W30_19300): signal recognition particle 4.5S RNA [K01983]
  secA (V2W30_23975): preprotein translocase subunit SecA [K03070; EC 7.4.2.8]
  secE (V2W30_16455): preprotein translocase subunit SecE [K03073]
  secF (V2W30_06735): preprotein translocase subunit SecF [K03074]
  secG (V2W30_09730): preprotein translocase subunit SecG [K03075]
  secY (V2W30_16255): preprotein translocase subunit SecY [K03076]
  lepB (V2W30_23865): signal peptidase I [K03100; EC 3.4.21.89]
  lepB (V2W30_28660): signal peptidase I [K03100; EC 3.4.21.89]
  lepB (V2W30_28665): signal peptidase I [K03100; EC 3.4.21.89]
  lepB (V2W30_28670): signal peptidase I [K03100; EC 3.4.21.89]
  lepB (V2W30_28675): signal peptidase I [K03100; EC 3.4.21.89]
  lspA (V2W30_10670): signal peptidase II [K03101; EC 3.4.23.36]
  ffh (V2W30_28605): signal recognition particle subunit SRP54 [K03106; EC 3.6.5.4]
  ftsY (V2W30_28575): fused signal recognition particle receptor [K03110]
  tatC (V2W30_07585): sec-independent protein translocase protein TatC [K03118]
  yajC (V2W30_06745): preprotein translocase subunit YajC [K03210]
